Lipoic acid metabolism - Natranaerofaba carboxydovora
KEGG pathway ncd00785
Organism: Natranaerofaba carboxydovora (Prokaryotes > Bacteria > Clostridia > Natranaerofaba)
Genes are placed on KEGG's reference pathway by orthology. The organism may not use every step.
Class: Metabolism > Metabolism of cofactors and vitamins

Glycine cleavage system (module M00621, complete in this genome):
1) Glycine + Lipoylprotein <=> [Protein]-S8-aminomethyldihydrolipoyllysine + CO2 (R03425, EC 1.4.4.2). Catalysed by glycine cleavage system P protein (glycine dehydrogenase) subunit 1: gcvPA_1 (ACONDI_01543), gcvPA_2 (ACONDI_01879), gcvPA_3 (ACONDI_01887); glycine cleavage system P protein (glycine dehydrogenase) subunit 2: gcvPB_1 (ACONDI_01542), gcvPB_2 (ACONDI_01880), gcvPB_3 (ACONDI_01886).
2) [Protein]-S8-aminomethyldihydrolipoyllysine + Tetrahydrofolate <=> Dihydrolipoylprotein + 5,10-Methylenetetrahydrofolate + Ammonia (R04125, EC 2.1.2.10). Catalysed by glycine cleavage system T protein (aminomethyltransferase): gcvT_1 (ACONDI_01545), gcvT_2 (ACONDI_01889).
3) Dihydrolipoylprotein <=> Lipoylprotein. Dihydrolipoylprotein + NAD+ <=> Lipoylprotein + NADH + H+ (R03815, EC 1.8.1.4). Catalysed by dihydrolipoyl dehydrogenase: lpd_1 (ACONDI_01538), lpd_2 (ACONDI_01884), ACONDI_02412.
4) From the substrate of step 2: Glycine + Tetrahydrofolate => Ammonia + 5,10-Methylenetetrahydrofolate. Glycine + Tetrahydrofolate + NAD+ <=> 5,10-Methylenetetrahydrofolate + Ammonia + CO2 + NADH + H+ (R01221, EC 1.4.1.27). Catalysed by glycine cleavage system P protein (glycine dehydrogenase) subunit 1: gcvPA_1, gcvPA_2, gcvPA_3; glycine cleavage system P protein (glycine dehydrogenase) subunit 2: gcvPB_1, gcvPB_2, gcvPB_3; dihydrolipoyl dehydrogenase: lpd_1, lpd_2, ACONDI_02412; glycine cleavage system T protein (aminomethyltransferase): gcvT_1, gcvT_2; glycine cleavage system H protein: gcvH_1 (ACONDI_01544), gcvH_2 (ACONDI_01888).

Further reactions:
* Octanoyl-[acp] => [Glycine cleavage system H]-N6-octanoyl-L-lysine. Octanoyl-[acp] + Glycine cleavage system H <=> [Glycine cleavage system H]-N6-octanoyl-L-lysine + Acyl-carrier protein (R12428, EC 2.3.1.181). Catalysed by lipoyl(octanoyl) transferase: lipM_1 (ACONDI_01539), lipM_2 (ACONDI_01885).
* Enzyme N6-(dihydrolipoyl)lysine <=> Enzyme N6-(lipoyl)lysine. Enzyme N6-(dihydrolipoyl)lysine + NAD+ <=> Enzyme N6-(lipoyl)lysine + NADH + H+ (R07618, EC 1.8.1.4). Catalysed by dihydrolipoyl dehydrogenase: lpd_1, lpd_2, ACONDI_02412.
* [Glycine cleavage system H]-N6-octanoyl-L-lysine <=> Dihydrolipoylprotein (R12691). Catalysed by lipoyl synthase: ACONDI_01541, ACONDI_01882; lipoyl synthase: ACONDI_01540, ACONDI_01883.

Modules complete in this genome:
* Glycine cleavage system (M00621)
* Pyruvate oxidation, pyruvate => acetyl-CoA (M00307)
